Exchange and demand reactions in unclassified Christensenellaceae-Catabacteriaceae (metagenomic species pangenome msp_0781)
Subsystem of Gut microbiome atlas model msp_0781, a genome-scale metabolic model of unclassified Christensenellaceae-Catabacteriaceae (metagenomic species pangenome msp_0781). It holds 129 reactions.

Boundary reactions, boundary, both ways: Cl-; Cu2+; Mg; Ca2+; H2O; H2; Fe2+; fe3; L-Alanine; L-Arginine; L-Asparagine; L-Aspartate; L-Cysteine; L-Glutamate; L-Glutamine; L-Histidine; L-Isoleucine; L-Leucine; L-Lysine; L-Methionine; L-Phenylalanine; L-Threonine; L-Tryptophan; L-Tyrosine; L-Valine; Glycine; L-Proline; Mn2+; Co2+; Folate; H+; Zn2+; L-Serine.
Boundary reactions, boundary, closed by default: Sulfate; Nitrite; O2; H2S; Amylotriose; Cytidine; Cytosine; D-Alanine; Deoxyguanosine; Deoxyinosine; Deoxyuridine; GLUM; Glycerol; GSH; Guanine; Homocysteine; L-Inositol; Ornithine; PPi; XAN; 5'-Deoxyadenosine; Citrate; Cys-Gly; Glycolaldehyde; Maltohexaose; Methanol; N-Acetyl-D-glucosamine; Putrescine; Sorbitol; Spermidine; Taurine; Thiamin; TRHL; Adenine; Nicotinamide; D-Glutamate; N-Acetyl-D-mannosamine; Siroheme; Menaquinone 7; 2-Demethylmenaquinone 8; Menaquinone 8; Ubiquinone-8; Neu5Ac; Nicotinamide ribonucleotide; 1,2-Diacyl-sn-glycerol dioctadecanoyl; L-Fucose; Arabinan; Amylose; Melitose; H2O2; Sulfite.
Boundary reactions, boundary, leaves the system: NH3; Biomass; D-Lactate; Ethanol; Formate; Propionate; CO2; Acetate; Succinate; (S,S)-2,3-Butanediol; Acetaldehyde; Choline; Acetoacetate; Fumarate; indol; Isovaleric acid.
Boundary reactions, boundary, enters the system: Phosphate; D-Glucose; Adenosine; AMP; Deoxyadenosine; D-Ribose; Heme; HYXN; Inosine; LACT; L-Arabinose; Maltose; Niacin; Pyridoxal; Riboflavin; Sucrose; Thymidine; Thyminose; Uracil; Uridine; D-Arabinose; PAN; D-Fructose; D-Mannose; L-Rhamnose; beta D-Galactose; Starch; Melibiose; N2.